Organism: Utricularia gibba
Source: MapMan bin assignment (PLAZA 5.0)

Genes assigned to this bin (1):
- unitig_744.g24668

MapMan bin: RNA processing > messenger ribonucleoparticle (mRNP) export > TREX/THO mRNP trafficking complex > UAP56-associated mRNA export factor (MOS11)
Identifier: 16.10.1.4
Parent bin: RNA processing > messenger ribonucleoparticle (mRNP) export > TREX/THO mRNP trafficking complex
